Tetrahydrofolate interconversion in Candidatus Endomicrobiellum trichonymphae

Class: One-carbon metabolism. Proteins placed by automatic annotation (unreviewed entries).

Member: glycine hydroxymethyltransferase (EC 2.1.2.1). Genes: glyA (ATZ36_14665, A0A1E5ILK3)
  (6R)-5,10-methylene-5,6,7,8-tetrahydrofolate + glycine + H2O = (6S)-5,6,7,8-tetrahydrofolate + L-serine [RHEA:15481]
Member: methylenetetrahydrofolate reductase (NADH) (EC 1.5.1.54); methylenetetrahydrofolate reductase [NAD(P)H] (EC 1.5.1.20). Genes: ATZ36_02190 (A0A1E5IFW1), ATZ36_14880 (A0A1E5ILN4)
  (6S)-5-methyl-5,6,7,8-tetrahydrofolate + NAD(+) = (6R)-5,10-methylene-5,6,7,8-tetrahydrofolate + NADH + H(+) [RHEA:19821]
Member: methylenetetrahydrofolate dehydrogenase (NADP(+)) (EC 1.5.1.5); methenyltetrahydrofolate cyclohydrolase (EC 3.5.4.9). Genes: folD (TGRD_023, B1GZ24), folD (ATZ36_02055, A0A1E5IGU4)
  (6R)-5,10-methylene-5,6,7,8-tetrahydrofolate + NADP(+) = (6R)-5,10-methenyltetrahydrofolate + NADPH [RHEA:22812]
  (6R)-5,10-methenyltetrahydrofolate + H2O = (6R)-10-formyltetrahydrofolate + H(+) [RHEA:23700]
Member: methenyltetrahydrofolate cyclohydrolase (EC 3.5.4.9); methylenetetrahydrofolate dehydrogenase (NADP(+)) (EC 1.5.1.5). Genes: folD (ATZ36_00410, A0A1E5IK54), folD (ATZ36_02980, A0A1E5IM76)
  (6R)-5,10-methenyltetrahydrofolate + H2O = (6R)-10-formyltetrahydrofolate + H(+) [RHEA:23700]
  (6R)-5,10-methylene-5,6,7,8-tetrahydrofolate + NADP(+) = (6R)-5,10-methenyltetrahydrofolate + NADPH [RHEA:22812]
